CMP-3-deoxy-D-manno-octulosonate biosynthesis in Rhizobium subbaraonis

Class: Nucleotide-sugar biosynthesis. Proteins placed by automatic annotation (unreviewed entries).

Sub-pathway: CMP-3-deoxy-D-manno-octulosonate from 3-deoxy-D-manno-octulosonate and CTP
Step 1 of 1: 3-deoxy-manno-octulosonate cytidylyltransferase (EC 2.7.7.38). Genes: kdsB (SAMN05892877_108140, A0A285UH29)
  3-deoxy-alpha-D-manno-oct-2-ulosonate + CTP = CMP-3-deoxy-beta-D-manno-octulosonate + diphosphate [RHEA:23448]
